Path2Models BMID000000142220: Glycerophospholipid metabolism
Organism: Octadecabacter antarcticus 307
18 reactions and 16 genes.
The model assigns no subsystems; reactions are grouped by the KEGG pathway of their KEGG reaction, so a group may be only a fragment of its pathway. Arrows are two-way because the pipeline did not curate directions.

1. CDP-diacylglycerol:choline O-phosphatidyltransferase (MNXR26340_i), EC 2.7.8.24
   H(+) + a 1,2-diacyl-sn-glycero-3-phosphocholine + CMP ⇌ a CDP-diacylglycerol + choline  (intracellular)
   Genes: OAN307_c08730
   KEGG R05794

2. CTP:phosphatidate cytidyltransferase (MNXR5890_i), EC 2.7.7.41
   H(+) + diphosphate(3-) + a CDP-diacylglycerol ⇌ H(+) + a 1,2-diacylglycerol-3-phosphate + CTP(3-)  (intracellular)
   Genes: OAN307_c23710 or OAN307_c39900
   KEGG R01799

3. acyl-CoA:1-acyl-sn-glycerol-3-phosphate 2-O-acyltransferase (MNXR7806_i), EC 2.3.1.51
   a 1,2-diacylglycerol-3-phosphate + CoA ⇌ 1-acyl-sn-glycerol 3-phosphate + acyl-CoA  (intracellular)
   Genes: OAN307_c02170 or OAN307_c26170
   KEGG R02241

4. acyl-CoA:sn-glycerol-3-phosphate 1-O-acyltransferase (MNXR6027_i), EC 2.3.1.15
   CoA + 1-acyl-sn-glycerol 3-phosphate ⇌ acyl-CoA + sn-glycerol 3-phosphate(2-)  (intracellular)
   Genes: OAN307_c02020 or OAN307_c27350 or OAN307_c41370
   KEGG R00851

5. sn-Glycerol-3-phosphate:NAD+ 2-oxidoreductase (MNXR2438_i), EC 1.1.1.261, 1.1.1.8, 1.1.1.94
   H(+) + NADH(2-) + glycerone phosphate ⇌ sn-glycerol 3-phosphate(2-) + NAD(+)  (intracellular)
   Genes: OAN307_c47660
   KEGG R00842

6. sn-Glycerol-3-phosphate:NADP+ 2-oxidoreductase (MNXR2439_i), EC 1.1.1.261, 1.1.1.94
   H(+) + NADPH + glycerone phosphate ⇌ NADP(+) + sn-glycerol 3-phosphate(2-)  (intracellular)
   Genes: OAN307_c47660
   KEGG R00844

7. sn-Glycerol-3-phosphate:(acceptor) 2-oxidoreductase (MNXR55514_i), EC 1.1.5.3, 1.1.99.5
   H(+) + sn-glycerol 3-phosphate(2-) + FAD ⇌ H(+) + FADH2 + glycerone phosphate  (intracellular)
   Genes: OAN307_c42600 or OAN307_c48340
   KEGG R00848

8. Phosphatidylglycerophosphate phosphohydrolase (MNXR56093_i), EC 3.1.3.27
   H2O + 3-(3-sn-phosphatidyl)-sn-glycerol 1-phosphate ⇌ sn-glycerol 3-phosphate(2-) + phosphate  (intracellular)
   Genes: OAN307_c25080
   KEGG R02029

9. CDP-diacylglycerol:sn-glycerol-3-phosphate 3-phosphatidyltransferase (MNXR1099_i), EC 2.7.8.5
   H(+) + CMP + 3-(3-sn-phosphatidyl)-sn-glycerol 1-phosphate ⇌ a CDP-diacylglycerol + sn-glycerol 3-phosphate(2-)  (intracellular)
   Genes: OAN307_c01550
   KEGG R01801

10. CDP-diacylglycerol:phosphatidylglycerol 3-phosphatidyltransferase (MNXR59314_i), EC 2.7.8.-, 2.7.8.5
   H(+) + CMP + a cardiolipin ⇌ a CDP-diacylglycerol + sn-glycerol 3-phosphate(2-)  (intracellular)
   Genes: OAN307_c35930
   KEGG R02030

11. R07390 (MNXR56282_i), EC 2.7.8.-
   alditol + a cardiolipin ⇌ 2 sn-glycerol 3-phosphate(2-)  (intracellular)
   Genes: OAN307_c35930
   KEGG R07390

12. ATP:1,2-diacylglycerol 3-phosphotransferase (MNXR1417_i), EC 2.7.1.107
   H(+) + a 1,2-diacylglycerol-3-phosphate + ADP ⇌ ATP + 1,2-diacyl-sn-glycerol  (intracellular)
   Genes: OAN307_c10140
   KEGG R02240

13. 1,2-diacyl-sn-glycerol 3-phosphate phosphohydrolase (MNXR4097_i), EC 3.1.3.4, 3.1.3.81
   1,2-diacyl-sn-glycerol + phosphate ⇌ a 1,2-diacylglycerol-3-phosphate + H2O  (intracellular)
   Genes: OAN307_c10140
   KEGG R02239

14. CTP:1,2-diacyl-sn-glycerol 3-phosphotransferase (MNXR61271_i), EC 2.7.1.174
   H(+) + a 1,2-diacylglycerol-3-phosphate + CDP ⇌ 1,2-diacyl-sn-glycerol + CTP(3-)  (intracellular)
   Genes: OAN307_c10140
   KEGG R09944

15. 1-Acyl-sn-glycero-3-phosphoethanolamine aldehydohydrolase (MNXR56242_i), EC 3.1.1.5
   H2O + 1-acyl-sn-glycero-3-phosphoethanolamine ⇌ H(+) + sn-glycero-3-phosphoethanolamine zwitterion + fatty acid anion  (intracellular)
   Genes: OAN307_c15140
   KEGG R03416

16. L-2-Lysophosphatidylethanolamine aldehydohydrolase (MNXR5602_i), EC 3.1.1.5
   H2O + 2-acyl-sn-glycero-3-phosphoethanolamine ⇌ sn-glycero-3-phosphoethanolamine zwitterion + fatty acid anion  (intracellular)
   Genes: OAN307_c15140
   KEGG R03417

17. R02744 (MNXR56382_i), EC 3.1.1.5
   H2O + 2-acylglycerophosphocholine ⇌ H(+) + L-alpha-glycerophosphocholine + fatty acid anion  (intracellular)
   Genes: OAN307_c15140
   KEGG R02744, R02747

18. 1-Acyl-sn-glycero-3-phosphocholine acylhydrolase (MNXR54747_i), EC 3.1.1.4, 3.1.1.5
   H2O + 1-acylglycerophosphocholine ⇌ L-alpha-glycerophosphocholine + fatty acid anion  (intracellular)
   Genes: OAN307_c15140
   KEGG R02746, R07291